Phytic acid biosynthesis (lipid-independent)

Organism: Cucumis sativus
Source: Plant Reactome R-CSA-1119434; GO: obsolete myo-inositol hexakisphosphate biosynthetic process, lipid-independent (GO:0033548)

Inferred computationally, by protein orthology, from the curated rice pathway; names of forms and residue numbers follow that pathway's proteins.

Parent pathway: Phytic acid biosynthesis

Steps, following the curated links (steps without a link are placed after those that make their inputs):

Step 1. Conversion of Glu-6P into Inositol-3P
Reaction: Glc6P → I3P
Compartment: cytosol
Enzyme or catalyst: Homologues of MIPS1, inositol-3-phosphate synthase activity (EC 5.5.1.4)
Where:
  Glc6P = D-glucopyranose 6-phosphate
  I3P = 1D-myo-inositol 3-phosphate
  Homologues of MIPS1 = any of LOC101211833, Csa_4G031000

Step 2. Conversion of Inositol-3P into Myo-Inositol
Reaction: I3P + H2O → Ins + Pi
Compartment: cytosol
Enzyme or catalyst: Homologues of IMP-1, inositol monophosphate 1-phosphatase activity (EC 3.1.3.25)
Where:
  Ins = myo-inositol
  Homologues of IMP-1 = any of LOC101217972, LOC101206261

Step 3. Conversion of Myo-Inositol into Inositol-3P
Reaction: Ins + ATP → I3P + ADP
Compartment: cytosol
Enzyme or catalyst: LOC101214412, inositol 3-kinase activity (EC 2.7.1.64)

Step 4. Conversion of InsP3 into InsP4
Reaction: I(3,4,6)P3 + ATP → I(3,4,5,6)P4 + ADP
Compartment: cytosol
Enzyme or catalyst: ITPK, inositol-1,3,4-trisphosphate 5-kinase activity (EC 2.7.1.159)
Where:
  I(3,4,6)P3 = 1D-myo-inositol 3,4,6-trisphosphate
  I(3,4,5,6)P4 = 1D-myo-inositol 3,4,5,6-tetrakisphosphate(8-)
  ITPK = any of Homologues of ITPK5, LOC101205169
  Homologues of ITPK5 = any of LOC101218009, LOC101211396, LOC101211366, LOC101223134
Followed by: step 5

Step 5. Conversion of InsP4 into InsP5
Reaction: I(3,4,5,6)P4 + ATP → I(1,3,4,5,6)P5 + ADP
Compartment: cytosol
Enzyme or catalyst: ITPK, inositol-3,4,5,6-tetrakisphosphate 1-kinase activity (EC 2.7.1.134)
Where:
  I(1,3,4,5,6)P5 = myo-inositol 1,3,4,5,6-pentakisphosphate(10-)

Participating genes (10): Csa_4G031000, LOC101205169, LOC101206261, LOC101211366, LOC101211396, LOC101211833, LOC101214412, LOC101217972, LOC101218009, LOC101223134